One subsystem of 16bestgem Heterosigma akashiwo, a genome-scale metabolic model of Heterosigma akashiwo: 3 reactions and 7 genes.

1. D-Ribulose-5-phosphate 3-epimerase
   D-ribulose 5-phosphate <=> D-xylulose 5-phosphate  (cytosol)
   Genes: (H_akashiwo_Contig1822_4_1) or (H_akashiwo_Contig789_6_1)

2. Sedoheptulose-7-phosphate:D-glyceraldehyde-3-phosphate
   D-sedoheptulose 7-phosphate + D-glyceraldehyde 3-phosphate <=> D-ribose 5-phosphate + D-xylulose 5-phosphate  (cytosol)
   Genes: (H_akashiwo_Contig587_3_1) or (H_akashiwo_Contig897_10_1 and H_akashiwo_Contig164_3_1) or (H_akashiwo_Contig587_3_1 and H_akashiwo_Contig39_29_2) or (H_akashiwo_Contig3115_3_1)

3. D-Fructose 6-phosphate:D-glyceraldehyde-3-phosphate glycolaldehyde transferase
   D-erythrose 4-phosphate + D-xylulose 5-phosphate <=> β-D-fructofuranose 6-phosphate + D-glyceraldehyde 3-phosphate  (cytosol)
   Genes: (H_akashiwo_Contig897_10_1 and H_akashiwo_Contig164_3_1) or (H_akashiwo_Contig587_3_1) or (H_akashiwo_Contig587_3_1 and H_akashiwo_Contig39_29_2) or (H_akashiwo_Contig3115_3_1)

Genes: H_akashiwo_Contig587_3_1, H_akashiwo_Contig897_10_1, H_akashiwo_Contig164_3_1, H_akashiwo_Contig39_29_2, H_akashiwo_Contig3115_3_1, H_akashiwo_Contig1822_4_1, H_akashiwo_Contig789_6_1

Subsystem: pentose phosphate pathway (partial)